EMBL GEMs Saccharomonospora paurometabolica YIM 90007: Oxidative Phosphorylation
Organism: Saccharomonospora paurometabolica YIM 90007
19 reactions and 33 genes.
The model file names no subsystems; reactions are grouped by the subsystem or pathway that their identifiers have in BiGG, VMH, KEGG or MetaCyc, so a group may be only a fragment of its pathway.

- ATP [cytosol] + H2O [cytosol] + Calcium [extracellular space] → ADP [cytosol] + Calcium [cytosol] + H+ [cytosol] + Phosphate [cytosol]. Calcium transport via ABC system (EC 3.6.3.8), no gene assigned.
- Ubiquinone-8 [cytosol] + D-Glucose [periplasm] + H2O [periplasm] → Ubiquinol-8 [cytosol] + D-Gluconate [periplasm] + H+ [periplasm]. Glucose dehydrogenase (ubiquinone-8 as acceptor) (periplasm), encoded by WP_007025845.1 or WP_040924515.1.
- L-Lactate + Ubiquinone-8 → Pyruvate + Ubiquinol-8 in the cytosol. L-Lactate dehydrogenase (ubiquinone) (EC 1.1.2.3), encoded by WP_007024206.1 or (WP_007024785.1 and WP_007025889.1 and WP_028662599.1).
- H2O + Pyruvate + Ubiquinone-8 → Acetate + CO2 + Ubiquinol-8 in the cytosol. Pyruvate oxidase, encoded by WP_007024893.1.
- H+ + NADH + Ubiquinone-8 → NAD+ + Ubiquinol-8 in the cytosol. NADH dehydrogenase (ubiquinone-8 ), encoded by WP_007025716.1 or WP_028662518.1.
- 2-Demethylmenaquinone 8 + H+ + NADH → 2-Demethylmenaquinol 8 + NAD+ in the cytosol. NADH dehydrogenase (demethylmenaquinone-8 & 0 protons), encoded by WP_007025716.1.
- H+ + NADPH + Ubiquinone-8 → NADP+ + Ubiquinol-8 in the cytosol. NADPH Quinone Reductase (Ubiquinone-8), encoded by WP_007025962.1 or WP_028662122.1 or WP_084258369.1.
- 2-Demethylmenaquinone 8 + H+ + NADPH → 2-Demethylmenaquinol 8 + NADP+ in the cytosol. NADPH Quinone Reductase (2-Demethylmenaquinone-8), encoded by WP_007025962.1.
- NAD+ + NADPH → NADH + NADP+ in the cytosol. NAD transhydrogenase (EC 1.6.1.3), encoded by WP_007024137.1 and WP_007024138.1 and WP_007024139.1.
- 2 H+ [cytosol] + Nitrate [cytosol] + Ubiquinol-8 [cytosol] → H2O [cytosol] + Nitrite [cytosol] + Ubiquinone-8 [cytosol] + 2 H+ [extracellular space]. Nitrate reductase (Ubiquinol-8), encoded by WP_007023895.1 and WP_007023896.1 and WP_007023897.1 and WP_028662144.1.
- 5 H+ + 3 NADH + Nitrite → 2 H2O + 3 NAD+ + Ammonium in the cytosol. Nitrite Reductase (NADH) (EC 1.7.1.4), encoded by WP_007025121.1 and WP_007026556.1 and WP_007026557.1.
- H+ + NADPH + Ubiquinone → NADP+ + Ubiquinol in the cytosol. QRr, encoded by WP_007025379.1.
- H+ + NADPH + Oxidized thioredoxin → NADP+ + Reduced thioredoxin in the cytosol. Thioredoxin reductase (NADPH) (EC 1.8.1.9), encoded by WP_007023904.1 or WP_007025769.1 or WP_040923988.1.
- 2 H+ [cytosol] + 2 Ferricytochrome c [cytosol] + Ubiquinol [cytosol] → 2 H+ [extracellular space] + 2 Ferrocytochrome c C42H53FeN8O6S2 [cytosol] + Ubiquinone [cytosol]. CYO1a, encoded by WP_007025858.1 and WP_007025859.1 and WP_007025860.1.
- 0.5 O2 + 2 Ferrocytochrome c C42H53FeN8O6S2 → H2O + 2 Ferricytochrome c in the cytosol. CYO1b, encoded by WP_007024923.1 and WP_007025861.1 and WP_007026600.1 and WP_028662593.1.
- L-Lactate + Menaquinone 8 → Menaquinol 8 + Pyruvate in the cytosol. L-Lactate dehydrogenase (menaquinone) (EC 1.1.2.3), encoded by WP_007024206.1 or (WP_007024785.1 and WP_007025889.1 and WP_028662599.1).
- 2 H+ [cytosol] + Menaquinol 8 [cytosol] + Nitrate [cytosol] → H2O [cytosol] + Menaquinone 8 [cytosol] + Nitrite [cytosol] + 2 H+ [extracellular space]. Nitrate reductase (Menaquinol-8), encoded by WP_007023895.1 and WP_007023896.1 and WP_007023897.1 and WP_028662144.1.
- H+ + Menaquinone 8 + NADH → Menaquinol 8 + NAD+ in the cytosol. NADH dehydrogenase (menaquinone-8 & 0 protons), encoded by WP_007025716.1.
- H+ + Menaquinone 8 + NADPH → Menaquinol 8 + NADP+ in the cytosol. NADPH Quinone Reductase (Menaquinone-8), encoded by WP_007025962.1.